Teichoic acid biosynthesis - Ectopseudomonas khazarica
KEGG pathway pkh00552
Organism: Ectopseudomonas khazarica (Prokaryotes > Bacteria > other Gammaproteobacteria > Ectopseudomonas)
Projected from a reference pathway through KEGG orthologs, so not all of it need apply to this organism.
Only part of this genome's gene assignments is listed here.
Class: Metabolism > Glycan biosynthesis and metabolism

[Reactions]
* di-trans,poly-cis-Undecaprenyl diphosphate => di-trans,poly-cis-Undecaprenyl phosphate. di-trans,poly-cis-Undecaprenyl diphosphate + H2O <=> di-trans,poly-cis-Undecaprenyl phosphate + Orthophosphate (R05627, EC 3.6.1.27). Catalysed by undecaprenyl-diphosphatase: JLK41_13455.
* UDP-N-acetyl-alpha-D-glucosamine => UDP-2-acetamido-4-dehydro-2,6-dideoxyglucose. UDP-N-acetyl-alpha-D-glucosamine <=> UDP-2-acetamido-4-dehydro-2,6-dideoxyglucose + H2O (R10266, EC 4.2.1.135). Catalysed by UDP-N-acetylglucosamine 4,6-dehydratase: JLK41_10070.
